Organism: Phaseolus vulgaris
Source: PlantRegMap
Method: promoter scan with the factor's binding motif, no further support

Genes with the motif in their promoter (884):
Phvul.001G001300, Phvul.001G006900, Phvul.001G008300, Phvul.001G010300, Phvul.001G010400, Phvul.001G010700, Phvul.001G012800, Phvul.001G018800, Phvul.001G023400, Phvul.001G023500, Phvul.001G025300, Phvul.001G026000, Phvul.001G029900, Phvul.001G042500, Phvul.001G044500, Phvul.001G045300, Phvul.001G046700, Phvul.001G050600, Phvul.001G053000, Phvul.001G061800, Phvul.001G065100, Phvul.001G065400, Phvul.001G067100, Phvul.001G071200, Phvul.001G072200,
Phvul.001G073300, Phvul.001G076800, Phvul.001G077800, Phvul.001G081000, Phvul.001G081200, Phvul.001G082000, Phvul.001G082700, Phvul.001G084200, Phvul.001G086500, Phvul.001G087400, Phvul.001G090000, Phvul.001G093300, Phvul.001G098600, Phvul.001G101200, Phvul.001G103300, Phvul.001G103700, Phvul.001G104500, Phvul.001G105000, Phvul.001G109200, Phvul.001G110800, Phvul.001G112700, Phvul.001G115800, Phvul.001G118200, Phvul.001G119800, Phvul.001G123600,
Phvul.001G129400, Phvul.001G135200, Phvul.001G140900, Phvul.001G145900, Phvul.001G147400, Phvul.001G148900, Phvul.001G154500, Phvul.001G164700, Phvul.001G164900, Phvul.001G167300, Phvul.001G167600, Phvul.001G171200, Phvul.001G171500, Phvul.001G172300, Phvul.001G177600, Phvul.001G177700, Phvul.001G177800, Phvul.001G180200, Phvul.001G182400, Phvul.001G184500, Phvul.001G187000, Phvul.001G194800, Phvul.001G196000, Phvul.001G202000, Phvul.001G204500,
Phvul.001G206100, Phvul.001G207100, Phvul.001G210200, Phvul.001G210300, Phvul.001G212900, Phvul.001G216800, Phvul.001G219200, Phvul.001G222300, Phvul.001G230500, Phvul.001G236500, Phvul.001G240400, Phvul.001G242400, Phvul.001G246600, Phvul.001G248900, Phvul.001G251200, Phvul.001G252000, Phvul.001G252600, Phvul.001G253300, Phvul.001G258800, Phvul.001G261500, Phvul.001G265700, Phvul.002G001300, Phvul.002G003900, Phvul.002G004200, Phvul.002G007900,
Phvul.002G009200, Phvul.002G010000, Phvul.002G013300, Phvul.002G015200, Phvul.002G023600, Phvul.002G023700, Phvul.002G029900, Phvul.002G031400, Phvul.002G039000, Phvul.002G044000, Phvul.002G045500, Phvul.002G051000, Phvul.002G052100, Phvul.002G053300, Phvul.002G055200, Phvul.002G056400, Phvul.002G056900, Phvul.002G058100, Phvul.002G062700, Phvul.002G066500, Phvul.002G074200, Phvul.002G087300, Phvul.002G088200, Phvul.002G088700, Phvul.002G096500,
Phvul.002G106400, Phvul.002G106900, Phvul.002G107000, Phvul.002G115300, Phvul.002G116400, Phvul.002G121700, Phvul.002G124000, Phvul.002G130400, Phvul.002G131300, Phvul.002G131900, Phvul.002G132500, Phvul.002G132700, Phvul.002G135500, Phvul.002G140000, Phvul.002G144000, Phvul.002G144400, Phvul.002G152700, Phvul.002G152800, Phvul.002G153700, Phvul.002G158200, Phvul.002G158700, Phvul.002G163200, Phvul.002G163900, Phvul.002G166200, Phvul.002G168500,
Phvul.002G170000, Phvul.002G184400, Phvul.002G188800, Phvul.002G194000, Phvul.002G200900, Phvul.002G207500, Phvul.002G210200, Phvul.002G210700, Phvul.002G212500, Phvul.002G214400, Phvul.002G217500, Phvul.002G228400, Phvul.002G230100, Phvul.002G230300, Phvul.002G232500, Phvul.002G236000, Phvul.002G237900, Phvul.002G245900, Phvul.002G254400, Phvul.002G258400, Phvul.002G261800, Phvul.002G263300, Phvul.002G267000, Phvul.002G269000, Phvul.002G271900,
Phvul.002G272100, Phvul.002G273700, Phvul.002G277600, Phvul.002G278600, Phvul.002G278700, Phvul.002G285700, Phvul.002G286800, Phvul.002G287100, Phvul.002G295600, Phvul.002G296100, Phvul.002G303400, Phvul.002G303500, Phvul.002G305900, Phvul.002G306100, Phvul.002G306800, Phvul.002G316000, Phvul.002G317500, Phvul.002G333600, Phvul.003G005900, Phvul.003G006000, Phvul.003G006600, Phvul.003G011000, Phvul.003G015500, Phvul.003G016700, Phvul.003G017800,
Phvul.003G026500, Phvul.003G029900, Phvul.003G042000, Phvul.003G042300, Phvul.003G044600, Phvul.003G047400, Phvul.003G056300, Phvul.003G066500, Phvul.003G066600, Phvul.003G070600, Phvul.003G070900, Phvul.003G076800, Phvul.003G079800, Phvul.003G080800, Phvul.003G084300, Phvul.003G086900, Phvul.003G088500, Phvul.003G089600, Phvul.003G089800, Phvul.003G091800, Phvul.003G094000, Phvul.003G095200, Phvul.003G097200, Phvul.003G105300, Phvul.003G106200,
Phvul.003G108000, Phvul.003G113400, Phvul.003G114400, Phvul.003G116000, Phvul.003G116700, Phvul.003G122600, Phvul.003G122900, Phvul.003G123900, Phvul.003G125800, Phvul.003G126400, Phvul.003G130600, Phvul.003G130800, Phvul.003G135200, Phvul.003G135900, Phvul.003G144800, Phvul.003G145300, Phvul.003G146000, Phvul.003G147200, Phvul.003G147600, Phvul.003G149200, Phvul.003G149300, Phvul.003G149800, Phvul.003G151100, Phvul.003G161900, Phvul.003G162000,
Phvul.003G162700, Phvul.003G165700, Phvul.003G166200, Phvul.003G167900, Phvul.003G168700, Phvul.003G172500, Phvul.003G175500, Phvul.003G175800, Phvul.003G176400, Phvul.003G179600, Phvul.003G181800, Phvul.003G183500, Phvul.003G185300, Phvul.003G185800, Phvul.003G186800, Phvul.003G187000, Phvul.003G187800, Phvul.003G189300, Phvul.003G190800, Phvul.003G191500, Phvul.003G192100, Phvul.003G192900, Phvul.003G193200, Phvul.003G194200, Phvul.003G199100,
Phvul.003G202000, Phvul.003G207000, Phvul.003G212700, Phvul.003G213600, Phvul.003G214400, Phvul.003G218700, Phvul.003G220600, Phvul.003G240300, Phvul.003G240800, Phvul.003G243700, Phvul.003G250200, Phvul.003G254100, Phvul.003G256900, Phvul.003G267700, Phvul.003G268700, Phvul.003G278700, Phvul.003G282900, Phvul.003G284100, Phvul.003G290400, Phvul.003G294600, Phvul.003G294900, Phvul.003G296600, Phvul.003G296900, Phvul.003G297200, Phvul.004G005200,
Phvul.004G011700, Phvul.004G014800, Phvul.004G019400, Phvul.004G042300, Phvul.004G044800, Phvul.004G048400, Phvul.004G057300, Phvul.004G062600, Phvul.004G064700, Phvul.004G068900, Phvul.004G070900, Phvul.004G071600, Phvul.004G072000, Phvul.004G072500, Phvul.004G076600, Phvul.004G076700, Phvul.004G089400, Phvul.004G095600, Phvul.004G097800, Phvul.004G099700, Phvul.004G100700, Phvul.004G101200, Phvul.004G102500, Phvul.004G118000, Phvul.004G125500,
Phvul.004G125800, Phvul.004G129600, Phvul.004G129900, Phvul.004G130000, Phvul.004G132700, Phvul.004G144700, Phvul.004G151000, Phvul.004G154000, Phvul.004G156300, Phvul.004G156900, Phvul.004G158300, Phvul.005G010500, Phvul.005G014600, Phvul.005G025200, Phvul.005G027900, Phvul.005G032700, Phvul.005G033200, Phvul.005G035600, Phvul.005G043600, Phvul.005G047700, Phvul.005G049100, Phvul.005G054000, Phvul.005G054100, Phvul.005G054200, Phvul.005G056200,
Phvul.005G057400, Phvul.005G069800, Phvul.005G072800, Phvul.005G074100, Phvul.005G076100, Phvul.005G082700, Phvul.005G082800, Phvul.005G084500, Phvul.005G085300, Phvul.005G085500, Phvul.005G087500, Phvul.005G091300, Phvul.005G096300, Phvul.005G097100, Phvul.005G098300, Phvul.005G098900, Phvul.005G099400, Phvul.005G106600, Phvul.005G108100, Phvul.005G111500, Phvul.005G112200, Phvul.005G115100, Phvul.005G117500, Phvul.005G121800, Phvul.005G122700,
Phvul.005G125200, Phvul.005G128100, Phvul.005G128600, Phvul.005G133000, Phvul.005G134900, Phvul.005G141300, Phvul.005G141400, Phvul.005G142500, Phvul.005G145000, Phvul.005G147100, Phvul.005G149500, Phvul.005G151200, Phvul.005G151300, Phvul.005G151400, Phvul.005G155100, Phvul.005G157000, Phvul.005G158700, Phvul.005G162300, Phvul.005G162500, Phvul.005G163000, Phvul.005G163600, Phvul.005G166800, Phvul.005G171600, Phvul.005G172000, Phvul.005G173000,
Phvul.005G177300, Phvul.005G177400, Phvul.005G178500, Phvul.005G178600, Phvul.005G181900, Phvul.005G184200, Phvul.005G184600, Phvul.006G000300, Phvul.006G003900, Phvul.006G006200, Phvul.006G006400, Phvul.006G013700, Phvul.006G016200, Phvul.006G017000, Phvul.006G017400, Phvul.006G017600, Phvul.006G017900, Phvul.006G018000, Phvul.006G019000, Phvul.006G019400, Phvul.006G021700, Phvul.006G023700, Phvul.006G027600, Phvul.006G028600, Phvul.006G031700,
Phvul.006G032700, Phvul.006G033600, Phvul.006G034000, Phvul.006G045100, Phvul.006G064100, Phvul.006G064500, Phvul.006G068600, Phvul.006G073700, Phvul.006G076600, Phvul.006G079700, Phvul.006G080500, Phvul.006G084400, Phvul.006G086700, Phvul.006G087700, Phvul.006G095500, Phvul.006G095600, Phvul.006G097700, Phvul.006G102200, Phvul.006G104600, Phvul.006G110000, Phvul.006G113400, Phvul.006G114200, Phvul.006G115300, Phvul.006G117500, Phvul.006G125200,
Phvul.006G129700, Phvul.006G131700, Phvul.006G133700, Phvul.006G141200, Phvul.006G141700, Phvul.006G143200, Phvul.006G155400, Phvul.006G156200, Phvul.006G158400, Phvul.006G160000, Phvul.006G160800, Phvul.006G162100, Phvul.006G162600, Phvul.006G168200, Phvul.006G169700, Phvul.006G170900, Phvul.006G171000, Phvul.006G174400, Phvul.006G178400, Phvul.006G179800, Phvul.006G183000, Phvul.006G188400, Phvul.006G190600, Phvul.006G192100, Phvul.006G193100,
Phvul.006G198800, Phvul.006G200200, Phvul.006G201300, Phvul.006G204400, Phvul.006G208500, Phvul.006G210000, Phvul.006G210400, Phvul.006G215500, Phvul.006G215700, Phvul.006G216700, Phvul.006G218000, Phvul.006G218100, Phvul.006G219600, Phvul.006G221800, Phvul.006G221900, Phvul.007G001400, Phvul.007G002600, Phvul.007G002800, Phvul.007G021200, Phvul.007G024500, Phvul.007G024700, Phvul.007G026400, Phvul.007G026600, Phvul.007G031900, Phvul.007G033300,
Phvul.007G034800, Phvul.007G039500, Phvul.007G041100, Phvul.007G042200, Phvul.007G045500, Phvul.007G059600, Phvul.007G063500, Phvul.007G073400, Phvul.007G077400, Phvul.007G084100, Phvul.007G087700, Phvul.007G088100, Phvul.007G088400, Phvul.007G088800, Phvul.007G092600, Phvul.007G096600, Phvul.007G099400, Phvul.007G100000, Phvul.007G101200, Phvul.007G105100, Phvul.007G118500, Phvul.007G119100, Phvul.007G120100, Phvul.007G121200, Phvul.007G122400,
Phvul.007G122600, Phvul.007G125300, Phvul.007G125700, Phvul.007G128100, Phvul.007G130600, Phvul.007G140600, Phvul.007G150500, Phvul.007G156600, Phvul.007G159000, Phvul.007G160500, Phvul.007G161100, Phvul.007G166100, Phvul.007G167800, Phvul.007G169200, Phvul.007G172000, Phvul.007G172100, Phvul.007G174500, Phvul.007G174700, Phvul.007G176700, Phvul.007G178700, Phvul.007G187100, Phvul.007G200700, Phvul.007G200800, Phvul.007G201400, Phvul.007G205000,
Phvul.007G217900, Phvul.007G218000, Phvul.007G218300, Phvul.007G219100, Phvul.007G221200, Phvul.007G225300, Phvul.007G226200, Phvul.007G229700, Phvul.007G232700, Phvul.007G241700, Phvul.007G243500, Phvul.007G244700, Phvul.007G246200, Phvul.007G247600, Phvul.007G248100, Phvul.007G250800, Phvul.007G254400, Phvul.007G259400, Phvul.007G262500, Phvul.007G269600, Phvul.007G273800, Phvul.008G004300, Phvul.008G005200, Phvul.008G005500, Phvul.008G008700,
Phvul.008G010300, Phvul.008G013400, Phvul.008G014500, Phvul.008G015500, Phvul.008G018100, Phvul.008G018300, Phvul.008G031700, Phvul.008G035600, Phvul.008G036400, Phvul.008G039100, Phvul.008G040200, Phvul.008G046900, Phvul.008G052100, Phvul.008G054200, Phvul.008G076400, Phvul.008G077300, Phvul.008G080000, Phvul.008G083700, Phvul.008G084000, Phvul.008G086000, Phvul.008G090700, Phvul.008G094900, Phvul.008G097100, Phvul.008G097200, Phvul.008G104300,
Phvul.008G112700, Phvul.008G114000, Phvul.008G114600, Phvul.008G115300, Phvul.008G121000, Phvul.008G121100, Phvul.008G123600, Phvul.008G124600, Phvul.008G128700, Phvul.008G134800, Phvul.008G135400, Phvul.008G136300, Phvul.008G140500, Phvul.008G146500, Phvul.008G146800, Phvul.008G155600, Phvul.008G156100, Phvul.008G159200, Phvul.008G162400, Phvul.008G166000, Phvul.008G167400, Phvul.008G170300, Phvul.008G171700, Phvul.008G172800, Phvul.008G173400,
Phvul.008G173800, Phvul.008G178600, Phvul.008G181200, Phvul.008G193600, Phvul.008G195000, Phvul.008G196900, Phvul.008G201600, Phvul.008G209700, Phvul.008G215700, Phvul.008G221900, Phvul.008G228000, Phvul.008G228100, Phvul.008G234600, Phvul.008G242300, Phvul.008G242700, Phvul.008G247000, Phvul.008G250000, Phvul.008G255200, Phvul.008G257000, Phvul.008G260000, Phvul.008G263900, Phvul.008G265600, Phvul.008G270500, Phvul.008G271500, Phvul.008G273400,
Phvul.008G274300, Phvul.008G280700, Phvul.008G282500, Phvul.008G284200, Phvul.008G286700, Phvul.008G288000, Phvul.008G290200, Phvul.008G290300, Phvul.008G291800, Phvul.009G001400, Phvul.009G002400, Phvul.009G004300, Phvul.009G011400, Phvul.009G014400, Phvul.009G017500, Phvul.009G019400, Phvul.009G020400, Phvul.009G020500, Phvul.009G022500, Phvul.009G025200, Phvul.009G028400, Phvul.009G033200, Phvul.009G044100, Phvul.009G048000, Phvul.009G060400,
Phvul.009G061200, Phvul.009G061300, Phvul.009G069200, Phvul.009G073000, Phvul.009G073400, Phvul.009G077800, Phvul.009G078000, Phvul.009G078600, Phvul.009G083500, Phvul.009G084500, Phvul.009G088100, Phvul.009G091900, Phvul.009G092000, Phvul.009G092300, Phvul.009G101900, Phvul.009G104100, Phvul.009G110900, Phvul.009G112800, Phvul.009G114700, Phvul.009G119300, Phvul.009G127300, Phvul.009G128900, Phvul.009G130200, Phvul.009G131000, Phvul.009G137600,
Phvul.009G140400, Phvul.009G146800, Phvul.009G148200, Phvul.009G155100, Phvul.009G158000, Phvul.009G164100, Phvul.009G165300, Phvul.009G167800, Phvul.009G169700, Phvul.009G171400, Phvul.009G173600, Phvul.009G174700, Phvul.009G174800, Phvul.009G178600, Phvul.009G180600, Phvul.009G184200, Phvul.009G184700, Phvul.009G186400, Phvul.009G187900, Phvul.009G193800, Phvul.009G197500, Phvul.009G200800, Phvul.009G203200, Phvul.009G208400, Phvul.009G211200,
Phvul.009G212500, Phvul.009G218000, Phvul.009G218500, Phvul.009G226000, Phvul.009G227100, Phvul.009G228700, Phvul.009G229800, Phvul.009G239200, Phvul.009G243600, Phvul.009G245200, Phvul.009G254000, Phvul.009G255300, Phvul.010G000600, Phvul.010G002800, Phvul.010G002900, Phvul.010G005200, Phvul.010G006800, Phvul.010G007600, Phvul.010G009500, Phvul.010G013800, Phvul.010G018600, Phvul.010G022000, Phvul.010G029200, Phvul.010G030800, Phvul.010G033500,
Phvul.010G048800, Phvul.010G049900, Phvul.010G053300, Phvul.010G054800, Phvul.010G055100, Phvul.010G059000, Phvul.010G059300, Phvul.010G059400, Phvul.010G060600, Phvul.010G062700, Phvul.010G065600, Phvul.010G069100, Phvul.010G072900, Phvul.010G075000, Phvul.010G079000, Phvul.010G081300, Phvul.010G084200, Phvul.010G086500, Phvul.010G086900, Phvul.010G087200, Phvul.010G089200, Phvul.010G089300, Phvul.010G091700, Phvul.010G095400, Phvul.010G099400,
Phvul.010G101000, Phvul.010G101800, Phvul.010G101900, Phvul.010G104000, Phvul.010G104800, Phvul.010G109600, Phvul.010G110200, Phvul.010G111700, Phvul.010G112400, Phvul.010G112900, Phvul.010G113500, Phvul.010G118000, Phvul.010G119700, Phvul.010G121700, Phvul.010G122800, Phvul.010G143900, Phvul.010G146400, Phvul.010G149300, Phvul.010G153200, Phvul.010G158400, Phvul.010G159200, Phvul.010G160300, Phvul.011G001200, Phvul.011G002300, Phvul.011G008400,
Phvul.011G009000, Phvul.011G010400, Phvul.011G011300, Phvul.011G016500, Phvul.011G020700, Phvul.011G025600, Phvul.011G030100, Phvul.011G031000, Phvul.011G032300, Phvul.011G034500, Phvul.011G035900, Phvul.011G036500, Phvul.011G037300, Phvul.011G046600, Phvul.011G049300, Phvul.011G052600, Phvul.011G053800, Phvul.011G056100, Phvul.011G062100, Phvul.011G062500, Phvul.011G071600, Phvul.011G072100, Phvul.011G073200, Phvul.011G076200, Phvul.011G084200,
Phvul.011G084400, Phvul.011G086700, Phvul.011G087200, Phvul.011G087300, Phvul.011G090100, Phvul.011G091400, Phvul.011G091700, Phvul.011G096400, Phvul.011G099300, Phvul.011G100300, Phvul.011G102500, Phvul.011G106500, Phvul.011G109700, Phvul.011G110700, Phvul.011G111500, Phvul.011G113700, Phvul.011G115700, Phvul.011G116000, Phvul.011G117100, Phvul.011G117400, Phvul.011G120600, Phvul.011G121100, Phvul.011G123300, Phvul.011G125300, Phvul.011G129900,
Phvul.011G134900, Phvul.011G135600, Phvul.011G139000, Phvul.011G139700, Phvul.011G139900, Phvul.011G143300, Phvul.011G143700, Phvul.011G144100, Phvul.011G146700, Phvul.011G147800, Phvul.011G149300, Phvul.011G150300, Phvul.011G152800, Phvul.011G155800, Phvul.011G163000, Phvul.011G164300, Phvul.011G164900, Phvul.011G167700, Phvul.011G168400, Phvul.011G168500, Phvul.011G169500, Phvul.011G171600, Phvul.011G177400, Phvul.011G182700, Phvul.011G185400,
Phvul.011G194200, Phvul.011G200400, Phvul.011G205300, Phvul.011G205500, Phvul.011G212400, Phvul.L002500, Phvul.L005700, Phvul.L007400, Phvul.L008700

Regulon: Phvul.001G168700 targets
